Synthesis of PC

Organism: Gallus gallus
Source: Reactome R-GGA-1483191; GO: phosphatidylcholine biosynthetic process (GO:0006656)

Inferred computationally, by protein orthology, from the curated human pathway; names of forms and residue numbers follow that pathway's proteins.

PMID: 12221122, 12216837

Part of: Glycerophospholipid biosynthesis

Steps, following the curated links (steps without a link are placed after those that make their inputs):

(1) CTL1-5 can mediate the uptake of choline
Inputs: Cho [extracellular region]
Outputs: Cho [cytosol]
Catalysed by: CTL1-5 [plasma membrane], choline transmembrane transporter activity
Where:
  Cho = choline
  CTL1-5 = any of SLC44A1, SLC44A3, SLC44A5
PMID: 14973250, 11068039, 15715662, 11698453, 10677542
Next: step 2, step 6
Leads on, in another pathway, to: choline(out) + n H(+)(in) = choline(in) + n H(+)(out) (in Choline catabolism)

(2) Cho is phosphorylated to PCho by CHK dimer
Inputs: ATP + Cho
Outputs: ADP + PCho
Compartment: cytosol
Catalysed by: CHKA:CHKA, choline kinase activity (EC 2.7.1.32)
Where:
  PCho = phosphocholines
  CHKA:CHKA = complex of 2 CHKA
PMID: 17007874, 19915674
Follows, from another pathway: PC is hydrolyzed to PA and choline by PLD1/2 (in Synthesis of PA)
Next: step 3, step 4

(3) PCho is dephosphorylated to Cho by PHOSPHO1
Inputs: PCho + H2O
Outputs: Pi + Cho
Compartment: cytosol
Catalysed by: PHOSPHO1:Mg2+, phosphocholine phosphatase activity (EC 3.1.3.75)
Where:
  PHOSPHO1:Mg2+ = complex of Mg2+, PHOSPHO1
PMID: 15175005
Next: step 2, step 6

(4) PCho and CTP are condensed to CDP-Cho by PCYT1 dimer
Inputs: PCho + CTP
Outputs: CDP-Cho + PPi
Compartment: cytosol
Catalysed by: PCYT1 dimer [endoplasmic reticulum membrane], choline-phosphate cytidylyltransferase activity (EC 2.7.7.15)
Where:
  CDP-Cho = CDP-choline
  PCYT1 dimer = any of PCYT1A dimer, PCYT1B dimer
  PCYT1A dimer = complex of 2 PCYT1A
  PCYT1B dimer = complex of 2 PCYT1B
PMID: 9593753
Next: step 5, step 8

(5) CDP-Cho and DAG are converted to PC by CHPT1 at the Golgi membrane
Inputs: CDP-Cho [cytosol] + DAG [Golgi membrane]
Outputs: CMP [cytosol] + PC [Golgi membrane]
Catalysed by: CHPT1:Mg2+/Mn2+ [Golgi membrane], diacylglycerol cholinephosphotransferase activity (EC 2.7.8.2)
Where:
  DAG = 1,2-diacyl-sn-glycerol
  CMP = cytidine 5'-monophosphate(2-)
  PC = 1,2-diacyl-sn-glycero-3-phosphocholine
  CHPT1:Mg2+/Mn2+ = complex of Mg2+/Mn2+, CHPT1
  Mg2+/Mn2+ = any of Mg2+, Mn2+
PMID: 10191259, 12221122, 12216837, 10893425
Leads on, in another pathway, to: PI is exchanged with PC by PITPNB (in PI and PC transport between ER and Golgi membranes)

(6) Synthesis of o-acetylcholine
Inputs: Ac-CoA + Cho
Outputs: AcCho + CoA-SH
Compartment: cytosol
Catalysed by: CHAT, choline O-acetyltransferase activity (EC 2.3.1.6)
Where:
  Ac-CoA = acetyl-CoA(4-)
  AcCho = acetylcholine
  CoA-SH = coenzyme A(4-)
PMID: 1339386
Follows, from another pathway: PC is hydrolyzed to PA and choline by PLD1/2 (in Synthesis of PA); Sodium- and chloride-dependent choline transport by CHT (in Acetylcholine Neurotransmitter Release Cycle)
Leads on, in another pathway, to: Loading of acetylcholine in synaptic vesicles (in Acetylcholine Neurotransmitter Release Cycle)

(7) PA is dephosphorylated to DAG by LPIN
Inputs: H2O [cytosol] + PA [endoplasmic reticulum membrane]
Outputs: DAG [endoplasmic reticulum membrane] + Pi [cytosol]
Catalysed by: LPIN [endoplasmic reticulum membrane], phosphatidate phosphatase activity (EC 3.1.3.4)
Where:
  PA = phosphatidate(2-)
  LPIN = any of LPIN1:Mg2+, LPIN2:Mg2+
  LPIN1:Mg2+ = complex of Mg2+, LPIN1
  LPIN2:Mg2+ = complex of Mg2+, LPIN2
PMID: 18694939, 17158099
Follows, from another pathway: 1-acyl LPA is acylated to PA by AGPAT (LPAAT) (in Synthesis of PA); PC is hydrolyzed to PA and choline by PLD1/2 (in Synthesis of PA)
Next: step 8
Leads on, in another pathway, to: CDP-ETA and DAG are converted to PE by CEPT1/EPT1 (in Synthesis of PE)

(8) CDP-Cho and DAG are converted to PC by CEPT1 at the ER membrane
Inputs: CDP-Cho [cytosol] + DAG [endoplasmic reticulum membrane]
Outputs: PC [endoplasmic reticulum membrane] + CMP [cytosol]
Catalysed by: CEPT1:Mg2+/Mn2+ [endoplasmic reticulum membrane], diacylglycerol cholinephosphotransferase activity (EC 2.7.8.2)
Where:
  CEPT1:Mg2+/Mn2+ = complex of Mg2+/Mn2+, CEPT1
PMID: 10191259, 12221122, 12216837, 10893425
Follows, from another pathway: TAG is hydrolyzed to DAG by PNPLA2/3 (in Acyl chain remodeling of DAG and TAG); 2-MAG is transacylated to DAG by PNPLA2/3 (in Acyl chain remodeling of DAG and TAG)
Leads on, in another pathway, to: PC is hydrolyzed to PA and choline by PLD1/2 (in Synthesis of PA); PC is hydrolyzed to 1-acyl LPC by PLA2[5] (in Acyl chain remodelling of PC); PC is hydrolysed to 2-acyl LPC by PLA2[7] (in Acyl chain remodelling of PC); PC is converted to PS by PTDSS1 (in Synthesis of PS); PC is hydrolyzed to 1-acyl LPC by PLA2[6] (in Acyl chain remodelling of PC)

(9) PE is methylated to PC by PEMT
Inputs: 3 SAM [cytosol] + PE [endoplasmic reticulum membrane]
Outputs: 3 SAH [cytosol] + PC [endoplasmic reticulum membrane]
Catalysed by: PEMT [endoplasmic reticulum membrane], phosphatidylethanolamine N-methyltransferase activity (EC 2.1.1.17)
Where:
  SAM = S-adenosyl-L-methionine zwitterion
  PE = phosphatidylethanolamine zwitterion
  SAH = S-adenosyl-L-homocysteine zwitterion
PMID: 11420179, 3057511, 10100195
Follows, from another pathway: CDP-ETA and DAG are converted to PE by CEPT1/EPT1 (in Synthesis of PE); 1-acyl LPE is acylated to PE by LPEAT (in Acyl chain remodelling of PE); 2-acyl LPE is acylated to PE by LPEAT (in Acyl chain remodelling of PE)

(10) PCTP binds PC
Inputs: PCTP + PC
Outputs: PCTP:PC
Compartment: cytosol
Catalysed by: PCTP, phosphatidylcholine binding
Where:
  PCTP:PC = complex of PCTP, PC
PMID: 24732803, 12055623, 23901139, 20338778

(11) MFSD2A transports LPC from extracellular region to plasma membrane
Inputs: Na+ [extracellular region] + LPC (22:6) [extracellular region]
Outputs: LPC (22:6) [cytosol] + Na+ [cytosol]
Catalysed by: Homologues of MFSD2A [plasma membrane], phospholipid transfer activity
Where:
  LPC (22:6) = lysophosphatidylcholine 22:6
  Homologues of MFSD2A = any of MFSD2A
PMID: 26945070, 26005868, 24828044

(12) ABHD3 hydrolyses LPC(14:0) to 1AGPC
Inputs: LPC(14:0) [plasma membrane] + H2O [cytosol]
Outputs: 1AGPC [plasma membrane] + RCOO- [cytosol]
Catalysed by: ABHD3 [plasma membrane], glycerophospholipid phospholipase A1 activity (EC 3.1.1.32)
Where:
  LPC(14:0) = lysophosphatidylcholine 14:0
  1AGPC = 1-acylglycerophosphocholine(1+)
  RCOO- = fatty acid anion
PMID: 21926997, 23328280

Genes (16): ABHD3, CEPT1, CHAT, CHKA, CHPT1, LPIN1, LPIN2, MFSD2A, PCTP, PCYT1A, PCYT1B, PEMT, PHOSPHO1, SLC44A1, SLC44A3, SLC44A5